# Protein modification > cysteine disulfide formation > chloroplast > protein disulfide isomerase (SCO2/CYO1)

Organism: Oropetium thomaeum
Source: MapMan bin assignment (PLAZA 5.0)

Genes assigned to this bin (1):
- Ot_Chr2_g05677

Identifier: 18.12.2.3
Parent bin: Protein modification > cysteine disulfide formation > chloroplast
